Organism: Frankia alni ACN14a. Proteins placed by automatic annotation (unreviewed entries).

Sub-pathway: (S)-tetrahydrodipicolinate from L-aspartate
Step 1 of 4: aspartate kinase (EC 2.7.2.4). Genes: ask (FRAAL0605, Q0RT24)
  L-aspartate + ATP = 4-phospho-L-aspartate + ADP [RHEA:23776]
Step 3 of 4: 4-hydroxy-tetrahydrodipicolinate synthase (EC 4.3.3.7). Genes: dapA (FRAAL5738, Q0RDU6)
  L-aspartate 4-semialdehyde + pyruvate = (2S,4S)-4-hydroxy-2,3,4,5-tetrahydrodipicolinate + H2O + H(+) [RHEA:34171]
Step 4 of 4: 4-hydroxy-tetrahydrodipicolinate reductase (EC 1.17.1.8). Genes: dapB (FRAAL5751, Q0RDT3)
  (S)-2,3,4,5-tetrahydrodipicolinate + NAD(+) + H2O = (2S,4S)-4-hydroxy-2,3,4,5-tetrahydrodipicolinate + NADH + H(+) [RHEA:35323]
  (S)-2,3,4,5-tetrahydrodipicolinate + NADP(+) + H2O = (2S,4S)-4-hydroxy-2,3,4,5-tetrahydrodipicolinate + NADPH + H(+) [RHEA:35331]

Sub-pathway: DL-2,6-diaminopimelate from LL-2,6-diaminopimelate
Step 1 of 1: diaminopimelate epimerase (EC 5.1.1.7). Genes: dapF (FRAAL5707, Q0RDX7)
  (2S,6S)-2,6-diaminopimelate = meso-2,6-diaminopimelate [RHEA:15393]

Sub-pathway: L-lysine from DL-2,6-diaminopimelate
Step 1 of 1: diaminopimelate decarboxylase (EC 4.1.1.20). Genes: lysA (FRAAL5952, Q0RD94)
  meso-2,6-diaminopimelate + H(+) = L-lysine + CO2 [RHEA:15101]

Pathway: L-lysine biosynthesis via DAP pathway (amino-acid biosynthesis) in Frankia alni ACN14a.
